Protein export - Flavisolibacter ginsenosidimutans
KEGG pathway fgg03060
Organism: Flavisolibacter ginsenosidimutans (Prokaryotes > Bacteria > Bacteroidota > Flavisolibacter)
The steps and any description are KEGG's general ones. This genome's genes are matched to them by orthology.
Class: Genetic Information Processing > Folding, sorting and degradation

The protein export is the active transport of proteins from the cytoplasm to the exterior of the cell, or to the periplasmic compartment in Gram-negative bacteria. The sec dependent pathway is the general protein export system that transports newly synthesized proteins into or across the cell membrane. The translocation channel is formed from a conserved trimeric membrane protein complex, called the Sec61/SecY complex. The twin-arginine translocation (Tat) pathway is another protein transport system that transports folded proteins in bacteria, archaea, and chloroplasts. Many Tat systems comprise three functionally different membrane proteins, TatA, TatB, and TatC, but TatA and TatE seem to have overlapping functions, with TatA having by far the more important role.

Genes:
  secY (FSB75_09990): preprotein translocase subunit SecY [K03076]
  secE (FSB75_21275): preprotein translocase subunit SecE [K03073]
  secG (FSB75_02970): preprotein translocase subunit SecG [K03075]
  FSB75_04385: protein translocase subunit SecDF [K12257]
  yajC (FSB75_04255): preprotein translocase subunit YajC [K03210]
  yidC (FSB75_08240): membrane protein insertase YidC [K03217]
  secA (FSB75_20880): preprotein translocase subunit SecA [K03070; EC 7.4.2.8]
  FSB75_02115: signal recognition particle protein [K03106; EC 3.6.5.4]
  ffs (FSB75_04335): signal recognition particle sRNA small type [K01983]
  ftsY (FSB75_04615): signal recognition particle-docking protein FtsY [K03110]
  FSB75_20005: twin-arginine translocase TatA/TatE family subunit [K03116]
  tatC (FSB75_14035): twin-arginine translocase subunit TatC [K03118]
  FSB75_03735: S26 family signal peptidase [K03100; EC 3.4.21.89]
  FSB75_05530: lipoprotein signal peptidase [K03101; EC 3.4.23.36]
